MapMan bin: Protein modification > phosphorylation > protein serine/threonine phosphatase superfamily > PPM/PP2C Mn/Mg-dependent phosphatase families > clade D phosphatase
Species: Cardamine hirsuta
Database: MapMan bin assignment (PLAZA 5.0)
Identifier: 18.4.25.2.4
Parent bin: Protein modification > phosphorylation > protein serine/threonine phosphatase superfamily > PPM/PP2C Mn/Mg-dependent phosphatase families

Genes assigned to this bin (9):
CARHR242010 CARHR210620 CARHR087130 CARHR165070 CARHR092340 CARHR281670 CARHR294250 CARHR160970 CARHR206430
